Pathway: Hippo signaling pathway - multiple species - Carlito syrichta (Philippine tarsier)
KEGG pathway csyr04392
Organism: Carlito syrichta (Philippine tarsier) (Eukaryotes > Animals > Mammals > Primates)
Genes are placed on KEGG's reference pathway by orthology. The organism may not use every step.
Class: Environmental Information Processing > Signal transduction

Interactions and regulation (reference wiring, genes placed by orthology):
  Key: -> activation, -| inhibition, => induced expression, =| repressed expression, --- binding, -+- dissociation, ..> indirect effect, -/- lost interaction, ... state change.
  DCHS1/DCHS2 -> the complex of WWC1 + NF2 + FRMD6 (indirect effect)
  FAT4 -> the complex of WWC1 + NF2 + FRMD6 (indirect effect)
  103275739 [CSNK1E] -> the complex of WWC1 + NF2 + FRMD6 (indirect effect)
  WWC1 -> SAV1 (indirect effect)
  AJUBA/LIMD1 -| SAV1; LATS1/LATS2
  LATS1/LATS2 -| YAP1/WWTR1 (phosphorylation)
  YAP1/WWTR1 --- TEAD3 group (TEAD3, TEAD2, TEAD4, 103263707 [TEAD])
  DCHS1/DCHS2 -> the complex of WWC1 + NF2 (indirect effect)
  FAT4 -> the complex of WWC1 + NF2 (indirect effect)
  103275739 [CSNK1E] -> the complex of WWC1 + NF2 (indirect effect)
  WWC1 -> SAV1 (indirect effect)
  LATS1/LATS2 -| YAP1 (phosphorylation)
  YAP1 --- TEAD3 group
  LATS1/LATS2 -| YAP1
  PAK1 -> TEAD3 group (indirect effect)

Genes:
  PAK1 (103266815): serine/threonine-protein kinase PAK 1 isoform X1 [K04409; EC 2.7.11.1]
  MOB1A (103266740): MOB kinase activator 1 [K06685]
  LATS1 (103254074): serine/threonine-protein kinase LATS1 [K08791; EC 2.7.11.1]
  LATS2 (103270485): serine/threonine-protein kinase LATS2 [K08791; EC 2.7.11.1]
  103275739: casein kinase I [K08960; EC 2.7.11.1]
  TEAD3 (103261448): transcriptional enhancer factor TEF-5 [K09448]
  103263707: transcriptional enhancer factor TEF-1 isoform X2 [K09448]
  TEAD2 (103266546): transcriptional enhancer factor TEF-4 isoform X2 [K09448]
  TEAD4 (103271288): transcriptional enhancer factor TEF-3 isoform X1 [K09448]
  RASSF1 (103255455): Ras association domain-containing protein 1 [K09850]
  RASSF4 (103255355): Ras association domain-containing protein 2/4 [K09851]
  RASSF2 (103271447): Ras association domain-containing protein 2/4 [K09851]
  RASSF6 (103254956): Ras association domain-containing protein 6 [K09854]
  DCHS1 (103257956): protocadherin-16/23 [K16507]
  DCHS2 (103268049): protocadherin-16/23 [K16507]
  FAT4 (103250009): protocadherin Fat 4 [K16669]
  AJUBA (103270271): LIM domain-containing protein ajuba [K16682]
  LIMD1 (103273931): LIM domain-containing protein 1 [K16682]
  NF2 (103271683): merlin isoform X2 [K16684]
  WWC1 (103257102): protein KIBRA [K16685]
  SAV1 (103276414): scaffold protein salvador [K16686]
  YAP1 (103261078): transcriptional coactivator YAP1 [K16687]
  WWTR1 (103275330): WW domain-containing transcription regulator protein 1 [K16820]
  FRMD6 (103273049): FERM domain-containing protein 6 [K16822]
